Glycogen biosynthesis in Methylotuvimicrobium alcaliphilum 20Z

Class: Glycan biosynthesis. Proteins placed by automatic annotation (unreviewed entries).

Member: glucose-1-phosphate adenylyltransferase (EC 2.7.7.27). Genes: glgC (MEALZ_3506, G4SVT3)
  alpha-D-glucose 1-phosphate + ATP + H(+) = ADP-alpha-D-glucose + diphosphate [RHEA:12120]
Member: starch synthase (EC 2.4.1.21). Genes: glgA2 (MEALZ_3501, G4SVS8), glgA1 (MEALZ_3508, G4SVT5)
  [(1->4)-alpha-D-glucosyl](n) + ADP-alpha-D-glucose = [(1->4)-alpha-D-glucosyl](n+1) + ADP + H(+) [RHEA:18189]
Other members. Genes: glgB2 (MEALZ_3499, G4SV63), glgB1 (MEALZ_3507, G4SVT4)
